Virion - Herpesvirus - Macaca nemestrina (pig-tailed macaque)
KEGG pathway mni03266
Organism: Macaca nemestrina (pig-tailed macaque) (Eukaryotes > Animals > Mammals > Primates)
Genes are placed on KEGG's reference pathway by orthology. The organism may not use every step.
Class: Genetic Information Processing > Information processing in viruses

[Genes]
- IDE (105480260): insulin-degrading enzyme isoform X1 [K01408; EC 3.4.24.56]
- TNFRSF14 (105496695): tumor necrosis factor receptor superfamily member 14 [K05152]
- NECTIN1 (105476359): poliovirus receptor-related protein 1 [K06081]
- ITGA5 (105474221): integrin alpha-5 [K06484]
- ITGB3 (105483061): integrin beta-3 [K06493]
- NECTIN2 (105478519): poliovirus receptor-related protein 2 [K06531]
- IGF2R (105492011): cation-independent mannose-6-phosphate receptor [K06564]
- PILRB (105497155): paired immunoglobulin-like type 2 receptor [K15411]
- PILRA (105497168): paired immunoglobulin-like type 2 receptor [K15411]
